Oxidative phosphorylation in Burkholderia vietnamiensis G4

Class: Energy metabolism. Proteins placed by automatic annotation (unreviewed entries).

Member: cytochrome-c oxidase (EC 7.1.1.9). Genes: Bcep1808_2946 (A4JI34), Bcep1808_5832 (A4JR59)
  4 Fe(II)-[cytochrome c] + O2 + 8 H(+)(in) = 4 Fe(III)-[cytochrome c] + 2 H2O + 4 H(+)(out) [RHEA:11436]
